Coenzyme metabolism > tetrapyrrol biosynthesis > uroporphyrinogen III formation > porphobilinogen deaminase
Carpinus fangiana, MapMan bin assignment (PLAZA 5.0)

Identifier: 7.12.2.2
Parent bin: Coenzyme metabolism > tetrapyrrol biosynthesis > uroporphyrinogen III formation

Genes assigned to this bin (1):
- Cfa008746
